Organism: Thermosediminibacter litoriperuensis. Proteins placed by automatic annotation (unreviewed entries).

Sub-pathway: UMP from uracil
Step 1 of 1: uracil phosphoribosyltransferase (EC 2.4.2.9). Genes: upp (LZ11_00218, A0A5S5B0W7)
  UMP + diphosphate = 5-phospho-alpha-D-ribose 1-diphosphate + uracil [RHEA:13017]

Pathway: UMP biosynthesis via salvage pathway (pyrimidine metabolism) in Thermosediminibacter litoriperuensis.
